MapMan bin: Cell cycle organisation > DNA replication > elongation > DNA polymerase epsilon complex > non-catalytic component Dpb4
Species: Beta vulgaris
Database: MapMan bin assignment (PLAZA 5.0)
Identifier: 13.2.3.3.3
Parent bin: Cell cycle organisation > DNA replication > elongation > DNA polymerase epsilon complex

Genes assigned to this bin (1):
- EL10Ac7g15828
